Coenzyme A biosynthesis in Streptomyces luteoverticillatus

Class: Cofactor biosynthesis. Proteins placed by automatic annotation (unreviewed entries).

Sub-pathway: CoA from (R)-pantothenate
Step 1 of 5: pantothenate kinase (EC 2.7.1.33). Genes: coaX (EKH77_17870, A0A3Q9FVB5), coaA (EKH77_13655, A0A3Q9FYR2)
  (R)-pantothenate + ATP = (R)-4'-phosphopantothenate + ADP + H(+) [RHEA:16373]
Step 3 of 5: phosphopantothenoylcysteine decarboxylase (EC 4.1.1.36); phosphopantothenate--cysteine ligase (CTP) (EC 6.3.2.5). Genes: coaBC (EKH77_05440, A0A3Q9FWL0)
  N-[(R)-4-phosphopantothenoyl]-L-cysteine + H(+) = (R)-4'-phosphopantetheine + CO2 [RHEA:16793]
  (R)-4'-phosphopantothenate + L-cysteine + CTP = N-[(R)-4-phosphopantothenoyl]-L-cysteine + CMP + diphosphate + H(+) [RHEA:19397]
Step 4 of 5: pantetheine-phosphate adenylyltransferase (EC 2.7.7.3). Genes: coaD (EKH77_23380, A0A3Q9FYL8)
  (R)-4'-phosphopantetheine + ATP + H(+) = 3'-dephospho-CoA + diphosphate [RHEA:19801]
Step 5 of 5: dephospho-CoA kinase (EC 2.7.1.24). Genes: coaE (EKH77_07610, A0A3Q9FXU5)
  3'-dephospho-CoA + ATP = ADP + CoA + H(+) [RHEA:18245]
